Protoporphyrin-IX biosynthesis in Electrophorus electricus

Class: Porphyrin-containing compound metabolism. Proteins placed by automatic annotation (unreviewed entries).

Sub-pathway: 5-aminolevulinate from glycine
Step 1 of 1: 5-aminolevulinate synthase (EC 2.3.1.37). Genes: ALAS2 (A0A4W4FTZ3), ALAS1 (A0A4W4HMJ3)
  succinyl-CoA + glycine + H(+) = 5-aminolevulinate + CO2 + CoA [RHEA:12921]

Sub-pathway: coproporphyrinogen-III from 5-aminolevulinate
Step 1 of 4: porphobilinogen synthase (EC 4.2.1.24). Genes: ALAD (A0A4W4F7D8)
  2 5-aminolevulinate = porphobilinogen + 2 H2O + H(+) [RHEA:24064]
Step 2 of 4: hydroxymethylbilane synthase (EC 2.5.1.61). Genes: LOC113573383 (A0A4W4ESQ2), hmbsa (A0A4W4FXD2)
  4 porphobilinogen + H2O = hydroxymethylbilane + 4 NH4(+) [RHEA:13185]
Step 3 of 4: uroporphyrinogen-III synthase (EC 4.2.1.75). Genes: UROS (A0A4W4E7N4)
  hydroxymethylbilane = uroporphyrinogen III + H2O [RHEA:18965]
Step 4 of 4: uroporphyrinogen decarboxylase (EC 4.1.1.37). Genes: UROD (A0A4W4H473)
  uroporphyrinogen III + 4 H(+) = coproporphyrinogen III + 4 CO2 [RHEA:19865]
  uroporphyrinogen I + 4 H(+) = coproporphyrinogen I + 4 CO2 [RHEA:31239]

Sub-pathway: protoporphyrinogen-IX from coproporphyrinogen-III (O2 route)
Step 1 of 1: coproporphyrinogen oxidase (EC 1.3.3.3). Genes: cpox (A0A4W4GVL3)
  coproporphyrinogen III + O2 + 2 H(+) = protoporphyrinogen IX + 2 CO2 + 2 H2O [RHEA:18257]

Sub-pathway: protoporphyrin-IX from protoporphyrinogen-IX
Step 1 of 1: protoporphyrinogen oxidase (EC 1.3.3.4). Genes: PPOX (A0A4W4FGJ9)
  protoporphyrinogen IX + 3 O2 = protoporphyrin IX + 3 H2O2 [RHEA:25576]

Not placed at a step:
Other members. Genes: LOC113573383 (A0A4W4ETK3)
